UDP-N-acetyl-alpha-D-glucosamine biosynthesis in Candidatus Tachikawaea gelatinosa

Class: Nucleotide-sugar biosynthesis. Proteins placed by automatic annotation (unreviewed entries).

Sub-pathway: UDP-N-acetyl-alpha-D-glucosamine from N-acetyl-alpha-D-glucosamine 1-phosphate
Step 1 of 1: UDP-N-acetylglucosamine diphosphorylase (EC 2.7.7.23); glucosamine-1-phosphate N-acetyltransferase (EC 2.3.1.157). Genes: glmU (TGUWTKB_0100, A0A090AIN1)
  N-acetyl-alpha-D-glucosamine 1-phosphate + UTP + H(+) = UDP-N-acetyl-alpha-D-glucosamine + diphosphate [RHEA:13509]
  alpha-D-glucosamine 1-phosphate + acetyl-CoA = N-acetyl-alpha-D-glucosamine 1-phosphate + CoA + H(+) [RHEA:13725]
